guanosine ribonucleotides de novo biosynthesis in Dictyota dichotoma
Subsystem of 16bestgem Dictyota dichotoma MALE, a genome-scale metabolic model of Dictyota dichotoma. It holds 4 reactions and 25 genes.

1. ATP:nucleoside-diphosphate phosphatransferase
   ATP + GDP -> ADP + GTP  (cytosol)
   Genes: (D_dichotoma_M_contig1769_5109_1) or (D_dichotoma_M_contig11_854_1) or (D_dichotoma_M_contig641_17367_1) or (D_dichotoma_M_contig1383_2834_1) or (D_dichotoma_M_contig258_8879_1) or (D_dichotoma_M_contig102_258_1) or (D_dichotoma_M_contig894_19702_1) or (D_dichotoma_M_contig287_9893_1) or (D_dichotoma_M_contig976_20438_1) or (D_dichotoma_M_contig1360_2708_1) or (D_dichotoma_M_contig698_17846_1) or (D_dichotoma_M_contig1309_2390_1) or (D_dichotoma_M_contig1396_2931_1) or (D_dichotoma_M_contig90_19760_1) or (D_dichotoma_M_contig1383_2833_1 and D_dichotoma_M_contig1383_2834_1) or (D_dichotoma_M_contig1360_2708_1 and D_dichotoma_M_contig287_9893_1) or (D_dichotoma_M_contig1309_2390_1 and D_dichotoma_M_contig1396_2931_1) or (D_dichotoma_M_contig1214_1728_1) or (D_dichotoma_M_contig664_17571_1) or (D_dichotoma_M_contig641_17367_1 and D_dichotoma_M_contig698_17846_1) or (D_dichotoma_M_contig1360_2708_1 and D_dichotoma_M_contig287_9893_1 and D_dichotoma_M_contig894_19702_1) or (D_dichotoma_M_contig1383_2833_1)

2. IMP:NAD+ oxidoreductase
   IMP + H2O + NAD+ <-> XMP + NADH + H+  (cytosol)
   Genes: (D_dichotoma_M_contig1936_5956_1) or (D_dichotoma_M_contig173_4933_1) or (D_dichotoma_M_contig462_14552_1) or (D_dichotoma_M_contig173_4933_1 and D_dichotoma_M_contig462_14552_1) or (D_dichotoma_M_contig3101_10750_1)

3. Xanthosine-5'-phosphate:L-glutamine amido-ligase (AMP-forming)
   XMP + H2O + L-glutamine + ATP -> 2 H+ + L-glutamate + GMP + diphosphate + AMP  (cytosol)
   Genes: D_dichotoma_M_contig881_19578_1

4. ATP:(d)GMP phosphotransferase
   ATP + GMP <-> ADP + GDP  (cytosol)
   Genes: (D_dichotoma_M_contig3018_10472_1 and D_dichotoma_M_contig172_4884_1) or (D_dichotoma_M_contig1392_2911_1) or (D_dichotoma_M_contig172_4884_1) or (D_dichotoma_M_contig3018_10472_1)